Dimethylallyl diphosphate biosynthesis in Vreelandella maris

Class: Isoprenoid biosynthesis. Proteins placed by automatic annotation (unreviewed entries).

Sub-pathway: dimethylallyl diphosphate from (2E)-4-hydroxy-3-methylbutenyl diphosphate
Step 1 of 1: 4-hydroxy-3-methylbut-2-enyl diphosphate reductase (EC 1.17.7.4). Genes: ispH (HUO07_18860, A0A7Y6RG40)
  dimethylallyl diphosphate + 2 oxidized [2Fe-2S]-[ferredoxin] + H2O = (2E)-4-hydroxy-3-methylbut-2-enyl diphosphate + 2 reduced [2Fe-2S]-[ferredoxin] + 2 H(+) [RHEA:24825]
  isopentenyl diphosphate + 2 oxidized [2Fe-2S]-[ferredoxin] + H2O = (2E)-4-hydroxy-3-methylbut-2-enyl diphosphate + 2 reduced [2Fe-2S]-[ferredoxin] + 2 H(+) [RHEA:24488]
